Two-component system - Spiroplasma culicicola
KEGG pathway scq02020
Organism: Spiroplasma culicicola (Prokaryotes > Bacteria > Mycoplasmatota > Spiroplasma)
Projected from a reference pathway through KEGG orthologs, so not all of it need apply to this organism.
Class: Environmental Information Processing > Signal transduction

Genes
citF (SCULI_v1c01700): citrate lyase subunit alpha [K01643; EC 2.8.3.10]
citE (SCULI_v1c01690): citrate lyase subunit beta [K01644; EC 4.1.3.34]
citC (SCULI_v1c01720): [citrate (pro-3S)-lyase] ligase [K01910; EC 6.2.1.22]
pstS (SCULI_v1c08410): phosphate transport system substrate-binding protein [K02040]
dnaA (SCULI_v1c00010): chromosomal replication initiator protein [K02313]
citG (SCULI_v1c01730): triphosphoribosyl-dephospho-CoA synthase [K05966; EC 2.4.2.52]
